Isopentenyl diphosphate biosynthesis via DXP pathway in Grimontia marina

Class: Isoprenoid biosynthesis. Proteins placed by automatic annotation (unreviewed entries).

Sub-pathway: isopentenyl diphosphate from 1-deoxy-D-xylulose 5-phosphate
Step 1 of 6: 1-deoxy-D-xylulose-5-phosphate reductoisomerase (EC 1.1.1.267). Genes: dxr (GMA8713_00403, A0A128ETP1)
  2-C-methyl-D-erythritol 4-phosphate + NADP(+) = 1-deoxy-D-xylulose 5-phosphate + NADPH + H(+) [RHEA:13717]
Step 2 of 6: 2-C-methyl-D-erythritol 4-phosphate cytidylyltransferase (EC 2.7.7.60). Genes: ispD (GMA8713_00660, A0A128EVP0)
  2-C-methyl-D-erythritol 4-phosphate + CTP + H(+) = 4-CDP-2-C-methyl-D-erythritol + diphosphate [RHEA:13429]
Step 3 of 6: 4-(cytidine 5'-diphospho)-2-C-methyl-D-erythritol kinase (EC 2.7.1.148). Genes: ispE (GMA8713_03574, A0A128FFE7)
  4-CDP-2-C-methyl-D-erythritol + ATP = 4-CDP-2-C-methyl-D-erythritol 2-phosphate + ADP + H(+) [RHEA:18437]
Step 4 of 6: 2-C-methyl-D-erythritol 2,4-cyclodiphosphate synthase (EC 4.6.1.12). Genes: ispF (GMA8713_00659, A0A128EVP1)
  4-CDP-2-C-methyl-D-erythritol 2-phosphate = 2-C-methyl-D-erythritol 2,4-cyclic diphosphate + CMP [RHEA:23864]
Step 5 of 6: (E)-4-hydroxy-3-methylbut-2-enyl-diphosphate synthase (flavodoxin) (EC 1.17.7.3). Genes: ispG (GMA8713_01883, A0A128F434)
  (2E)-4-hydroxy-3-methylbut-2-enyl diphosphate + oxidized [flavodoxin] + H2O + 2 H(+) = 2-C-methyl-D-erythritol 2,4-cyclic diphosphate + reduced [flavodoxin] [RHEA:43604]
Step 6 of 6: 4-hydroxy-3-methylbut-2-enyl diphosphate reductase (EC 1.17.7.4). Genes: ispH (GMA8713_00817, A0A128EWX4)
  isopentenyl diphosphate + 2 oxidized [2Fe-2S]-[ferredoxin] + H2O = (2E)-4-hydroxy-3-methylbut-2-enyl diphosphate + 2 reduced [2Fe-2S]-[ferredoxin] + 2 H(+) [RHEA:24488]
  dimethylallyl diphosphate + 2 oxidized [2Fe-2S]-[ferredoxin] + H2O = (2E)-4-hydroxy-3-methylbut-2-enyl diphosphate + 2 reduced [2Fe-2S]-[ferredoxin] + 2 H(+) [RHEA:24825]
